Lipoprotein biosynthesis (signal peptide cleavage) in Rickettsia argasii T170-B

Class: Protein modification. Proteins placed by automatic annotation (unreviewed entries).

Other members. Genes: lspA (RAT170B_1280, A0A0F3REN0)
